Spermidine biosynthesis

Organism: Cynara cardunculus var. scolymus
Source: Plant Reactome R-CCD-1119343; GO: spermidine biosynthetic process (GO:0008295)

Inferred computationally, by protein orthology, from the curated rice pathway; names of forms and residue numbers follow that pathway's proteins.

Parent pathway: Amine and polyamine biosynthesis

Steps:

1. Spermidine synthase
Inputs: Putrescine + dc-AdoMet
Outputs: MTAD + SPM
Location: cytosol
Catalyst: Homologues of spermidine synthase (LOC_OS06G33710.1), spermidine synthase activity (EC 2.5.1.16)
Where:
  Putrescine = 1,4-butanediammonium
  dc-AdoMet = S-adenosylmethioninaminium
  MTAD = 5'-S-methyl-5'-thioadenosine
  SPM = spermidine(3+)
  Homologues of spermidine synthase (LOC_OS06G33710.1) = any of Ccrd_017015, Ccrd_011401, Ccrd_014535
Follows, from another pathway: N-carbamoylputrescine amidase (in Putrescine biosynthesis II)

Participating genes (3): Ccrd_011401, Ccrd_014535, Ccrd_017015